Pathway: Arginine and proline metabolism - Bacillus anthracis H9401
KEGG pathway bax00330
Organism: Bacillus anthracis H9401 (Prokaryotes > Bacteria > Bacilli > Bacillus)
The steps and any description are KEGG's general ones. This genome's genes are matched to them by orthology.
Class: Metabolism > Amino acid metabolism

## Polyamine biosynthesis, arginine => agmatine => putrescine => spermidine (module M00133, complete in this genome)
(1) L-Arginine => Agmatine. L-Arginine <=> Agmatine + CO2 (R00566, EC 4.1.1.19). Catalysed by arginine decarboxylase: H9401_3979.
(2) Agmatine => Putrescine. Agmatine + H2O <=> Putrescine + Urea (R01157, EC 3.5.3.11). Catalysed by agmatinase: H9401_5358.
(3) New starting compound: S-Adenosyl-L-methionine => S-Adenosylmethioninamine. S-Adenosyl-L-methionine + H+ <=> S-Adenosylmethioninamine + CO2 (R00178, EC 4.1.1.50). Catalysed by S-adenosylmethionine decarboxylase: H9401_4604, H9401_5194.
(4) S-Adenosylmethioninamine + Putrescine => Spermidine. S-Adenosylmethioninamine + Putrescine <=> 5'-Methylthioadenosine + Spermidine (R01920, EC 2.5.1.16). Catalysed by spermidine synthase: H9401_5193, H9401_5359.

## Proline metabolism (module M00972, complete in this genome)
(1) L-Ornithine <=> L-Glutamate 5-semialdehyde. L-Ornithine + 2-Oxoglutarate <=> L-Glutamate 5-semialdehyde + L-Glutamate (R00667, EC 2.6.1.13). Catalysed by ornithine--oxo-acid transaminase: H9401_1088.
(2) L-Glutamate 5-semialdehyde <=> (S)-1-Pyrroline-5-carboxylate. L-Glutamate 5-semialdehyde <=> (S)-1-Pyrroline-5-carboxylate + H2O (R03314). Non-enzymatic.
(3) (S)-1-Pyrroline-5-carboxylate <=> L-Proline. L-Proline + NAD+ <=> (S)-1-Pyrroline-5-carboxylate + NADH + H+ (R01248, EC 1.5.1.2). Catalysed by pyrroline-5-carboxylate reductase: H9401_0190, H9401_2857, H9401_2996, H9401_4159. Alternatively: L-Proline + NADP+ <=> (S)-1-Pyrroline-5-carboxylate + NADPH + H+ (R01251, EC 1.5.1.2). Catalysed by pyrroline-5-carboxylate reductase: H9401_0190, H9401_2857, H9401_2996, H9401_4159.
(4) L-Proline => (S)-1-Pyrroline-5-carboxylate. L-Proline + Quinone <=> (S)-1-Pyrroline-5-carboxylate + Hydroquinone (R01253, EC 1.5.5.2). Catalysed by proline dehydrogenase: H9401_5011.

## Proline biosynthesis, glutamate => proline (module M00015, complete in this genome)
(1) L-Glutamate => L-Glutamyl 5-phosphate. ATP + L-Glutamate <=> ADP + L-Glutamyl 5-phosphate (R00239, EC 2.7.2.11). Catalysed by glutamate 5-kinase: H9401_2855.
(2) L-Glutamyl 5-phosphate => L-Glutamate 5-semialdehyde. L-Glutamate 5-semialdehyde + Orthophosphate + NADP+ <=> L-Glutamyl 5-phosphate + NADPH + H+ (R03313, EC 1.2.1.41). Catalysed by glutamate-5-semialdehyde dehydrogenase: H9401_2854.
(3) L-Glutamate 5-semialdehyde <=> (S)-1-Pyrroline-5-carboxylate. L-Glutamate 5-semialdehyde <=> (S)-1-Pyrroline-5-carboxylate + H2O (R03314). Non-enzymatic.
(4) (S)-1-Pyrroline-5-carboxylate <=> L-Proline. Reaction R01251 (H9401_0190, H9401_2857, H9401_2996, H9401_4159), as in step 3 of module M00972.

## Further reactions
- N4-Acetylaminobutanal => 4-Acetamidobutanoate. N4-Acetylaminobutanal + NAD+ + H2O <=> 4-Acetamidobutanoate + NADH + H+ (R05050, EC 1.2.1.3). Catalysed by aldehyde dehydrogenase (NAD+): H9401_1211, H9401_2700, H9401_3432.
- L-Glutamate 5-semialdehyde => L-Glutamate. L-Glutamate 5-semialdehyde + NADP+ + H2O <=> L-Glutamate + NADPH + H+ (R13148, EC 1.2.1.88). Catalysed by 1-pyrroline-5-carboxylate dehydrogenase: H9401_0285.
- L-Arginine => L-Ornithine. L-Arginine + H2O <=> L-Ornithine + Urea (R00551, EC 3.5.3.1). Catalysed by arginase: H9401_0147.
- N(omega)-Hydroxyarginine => Nitric oxide. 2 N(omega)-Hydroxyarginine + Reduced flavodoxin + 2 Oxygen <=> 2 L-Citrulline + 2 Nitric oxide + Oxidized flavodoxin + 2 H2O (R11713, EC 1.14.14.47). Catalysed by nitric-oxide synthase, bacterial: H9401_5438.
- 4-Guanidinobutanamide => 4-Guanidinobutanoate. 4-Guanidinobutanamide + H2O <=> 4-Guanidinobutanoate + Ammonia (R03180, EC 3.5.1.4). Catalysed by amidase: H9401_1819, H9401_1966, H9401_2471.
- L-Arginine => N(omega)-Hydroxyarginine. 2 L-Arginine + 2 Reduced flavodoxin + 2 Oxygen <=> 2 N(omega)-Hydroxyarginine + 2 Oxidized flavodoxin + 2 H2O (R11712, EC 1.14.14.47). Catalysed by nitric-oxide synthase, bacterial: H9401_5438.
- 4-Aminobutyraldehyde => 4-Aminobutanoate. 4-Aminobutyraldehyde + NADP+ + H2O <=> 4-Aminobutanoate + NADPH + H+ (R01986, EC 1.2.1.3). Catalysed by aldehyde dehydrogenase (NAD+): H9401_1211, H9401_2700, H9401_3432.
- 4-Aminobutyraldehyde => 4-Aminobutanoate. 4-Aminobutyraldehyde + NAD+ + H2O <=> 4-Aminobutanoate + NADH + H+ (R02549, EC 1.2.1.3). Catalysed by aldehyde dehydrogenase (NAD+): H9401_1211, H9401_2700, H9401_3432.
- Putrescine => N-Acetylputrescine. Acetyl-CoA + Putrescine <=> CoA + N-Acetylputrescine (R01154, EC 2.3.1.57). Catalysed by diamine N-acetyltransferase: H9401_1921, H9401_2548, H9401_3138, H9401_5077.
- L-Glutamate 5-semialdehyde => L-Glutamate. L-Glutamate 5-semialdehyde + NAD+ + H2O <=> L-Glutamate + NADH + H+ (R00245, EC 1.2.1.88). Catalysed by 1-pyrroline-5-carboxylate dehydrogenase: H9401_0285.
- (S)-1-Pyrroline-5-carboxylate => L-Glutamate. (S)-1-Pyrroline-5-carboxylate + NAD+ + 2 H2O <=> L-Glutamate + NADH + H+ (R00707, EC 1.2.1.88). Catalysed by 1-pyrroline-5-carboxylate dehydrogenase: H9401_0285.
- L-Proline => Hydroxyproline. L-Proline + 2-Oxoglutarate + Oxygen <=> Hydroxyproline + Succinate + CO2 (R01252, EC 1.14.11.2). Catalysed by prolyl 4-hydroxylase: H9401_4253.
- L-1-Pyrroline-3-hydroxy-5-carboxylate => Hydroxyproline. Hydroxyproline + NAD+ <=> L-1-Pyrroline-3-hydroxy-5-carboxylate + NADH + H+ (R03291, EC 1.5.1.2). Catalysed by pyrroline-5-carboxylate reductase: H9401_0190, H9401_2857, H9401_2996, H9401_4159.
- L-1-Pyrroline-3-hydroxy-5-carboxylate => Hydroxyproline. Hydroxyproline + NADP+ <=> L-1-Pyrroline-3-hydroxy-5-carboxylate + NADPH + H+ (R03293, EC 1.5.1.2). Catalysed by pyrroline-5-carboxylate reductase: H9401_0190, H9401_2857, H9401_2996, H9401_4159.
- L-4-Hydroxyglutamate semialdehyde => L-erythro-4-Hydroxyglutamate. L-erythro-4-Hydroxyglutamate + NADH + H+ <=> L-4-Hydroxyglutamate semialdehyde + NAD+ + H2O (R05051, EC 1.2.1.88). Catalysed by 1-pyrroline-5-carboxylate dehydrogenase: H9401_0285.
- L-erythro-4-Hydroxyglutamate => (4R)-4-Hydroxy-2-oxoglutarate. L-erythro-4-Hydroxyglutamate + 2-Oxoglutarate <=> (4R)-4-Hydroxy-2-oxoglutarate + L-Glutamate (R05052, EC 2.6.1.1). Catalysed by aspartate aminotransferase: H9401_1475.
- L-erythro-4-Hydroxyglutamate => (4R)-4-Hydroxy-2-oxoglutarate. D-Aspartate + (4R)-4-Hydroxy-2-oxoglutarate <=> Oxaloacetate + L-erythro-4-Hydroxyglutamate (R05053, EC 2.6.1.21). Catalysed by D-alanine transaminase: H9401_2141, H9401_5215.
- L-1-Pyrroline-3-hydroxy-5-carboxylate => L-erythro-4-Hydroxyglutamate. L-1-Pyrroline-3-hydroxy-5-carboxylate + NAD+ + 2 H2O <=> L-erythro-4-Hydroxyglutamate + NADH + H+ (R04444, EC 1.2.1.88). Catalysed by 1-pyrroline-5-carboxylate dehydrogenase: H9401_0285.
- L-1-Pyrroline-3-hydroxy-5-carboxylate => L-erythro-4-Hydroxyglutamate. L-1-Pyrroline-3-hydroxy-5-carboxylate + NADP+ + 2 H2O <=> L-erythro-4-Hydroxyglutamate + NADPH + H+ (R04445, EC 1.2.1.88). Catalysed by 1-pyrroline-5-carboxylate dehydrogenase: H9401_0285.
- L-Proline <=> D-Proline (R01255, EC 5.1.1.4). Catalysed by proline racemase: H9401_0857, H9401_2703.
- Peptide => L-Proline. Peptide + H2O <=> L-Proline + Peptide (R00135, EC 3.4.11.5). Catalysed by proline iminopeptidase: H9401_2102, H9401_2559.

## Other genes on the map
- H9401_1822: Amine oxidase, flavin-containing protein [K03334; EC 1.4.3.2]
- H9401_1917: Amine oxidase, flavin-containing protein [K03334; EC 1.4.3.2]

## Modules complete in this genome
- Polyamine biosynthesis, arginine => agmatine => putrescine => spermidine (M00133)
- Proline biosynthesis, glutamate => proline (M00015)
- Proline degradation, proline => glutamate (M00970)
- Proline metabolism (M00972)
